Protein modification > methylation > arginine N-methyltransferase activities > type-II arginine N-methyltransferase (PRMT7)
Cucumis sativus, MapMan bin assignment (MapMan store resource 536)

Identifier: 18.10.2.2
Parent bin: Protein modification > methylation > arginine N-methyltransferase activities

Genes assigned to this bin (1):
- csav3_5g004210
